autosomal recessive limb-girdle muscular dystrophy type 28
Mus musculus, Rat Genome Database disease ontology annotations

An autosomal recessive limb-girdle muscular dystrophy characterized by progressive muscle weakness affecting the proximal and axial muscles of the upper and lower limbs that has material basis in homozygous or compound heterozygous mutation in the HMGCR gene on chromosome 5q13.

Identifier: DOID:0061130
Synonyms: autosomal recessive limb-girdle muscular dystrophy-28; LGMDR28; Limb-girdle, type 28R; MYOPATHY, LIMB-GIRDLE, ADULT-ONSET
Parent terms: is a autosomal recessive limb-girdle muscular dystrophy
Evidence codes: ISO sequence orthology

Genes annotated directly (1):
- Hmgcr (3-hydroxy-3-methylglutaryl-Coenzyme A reductase): ISO from OMIM; ISO from ClinVar PMID:25741868
